XMP biosynthesis via de novo pathway in Streptomyces cupreus

Class: Purine metabolism. Proteins placed by automatic annotation (unreviewed entries).

Sub-pathway: XMP from IMP
Step 1 of 1: IMP dehydrogenase (EC 1.1.1.205). Genes: guaB (H4N64_06805, A0A7X1J412)
  IMP + NAD(+) + H2O = XMP + NADH + H(+) [RHEA:11708]
